SUCLG2: predicted functional interactions
Reactome functional interaction network. Organism: Homo sapiens.

SUCLG2 has a predicted functional interaction (classifier score) with CS (0.94), FH (0.92), IDH3A (0.96), SUCLA2 (0.97).